Aminoacyl-tRNA biosynthesis - Bombilactobacillus thymidiniphilus
KEGG pathway bog00970
Organism: Bombilactobacillus thymidiniphilus (Prokaryotes > Bacteria > Bacilli > Bombilactobacillus)
Derived from the reference map by orthology, which does not show that the pathway is active here.
Class: Genetic Information Processing > Translation

## Reactions
- L-Tyrosine => L-Tyrosyl-tRNA(Tyr). ATP + L-Tyrosine + tRNA(Tyr) <=> AMP + Diphosphate + L-Tyrosyl-tRNA(Tyr) (R02918, EC 6.1.1.1). Catalysed by tyrosyl-tRNA synthetase: tyrS (MOO47_05125).
- L-Alanine => L-Alanyl-tRNA. ATP + L-Alanine + tRNA(Ala) <=> AMP + Diphosphate + L-Alanyl-tRNA (R03038, EC 6.1.1.7). Catalysed by alanyl-tRNA synthetase: alaS (MOO47_01530).
- L-Arginine => L-Arginyl-tRNA(Arg). ATP + L-Arginine + tRNA(Arg) <=> AMP + Diphosphate + L-Arginyl-tRNA(Arg) (R03646, EC 6.1.1.19). Catalysed by arginyl-tRNA synthetase: argS (MOO47_06020).
- L-Asparagine => L-Asparaginyl-tRNA(Asn). ATP + L-Asparagine + tRNA(Asn) <=> AMP + Diphosphate + L-Asparaginyl-tRNA(Asn) (R03648, EC 6.1.1.22). Catalysed by asparaginyl-tRNA synthetase: asnS (MOO47_07295).
- L-Asparaginyl-tRNA(Asn) => L-Aspartyl-tRNA(Asn). L-Asparaginyl-tRNA(Asn) + L-Glutamate + Orthophosphate + ADP <=> L-Aspartyl-tRNA(Asn) + L-Glutamine + ATP + H2O (R04212, EC 6.3.5.6). Catalysed by aspartyl-tRNA(Asn)/glutamyl-tRNA(Gln) amidotransferase subunit A: gatA (MOO47_05520); aspartyl-tRNA(Asn)/glutamyl-tRNA(Gln) amidotransferase subunit B: gatB (MOO47_05525); aspartyl-tRNA(Asn)/glutamyl-tRNA(Gln) amidotransferase subunit C: gatC (MOO47_05515).
- L-Cysteine => L-Cysteinyl-tRNA(Cys). ATP + L-Cysteine + tRNA(Cys) <=> AMP + Diphosphate + L-Cysteinyl-tRNA(Cys) (R03650, EC 6.1.1.16). Catalysed by cysteinyl-tRNA synthetase: cysS (MOO47_01805).
- L-Glutamate => L-Glutamyl-tRNA(Gln). ATP + L-Glutamate + tRNA(Gln) <=> AMP + Diphosphate + L-Glutamyl-tRNA(Gln) (R03651, EC 6.1.1.24). Catalysed by nondiscriminating glutamyl-tRNA synthetase: gltX (MOO47_01810).
- Glutaminyl-tRNA => L-Glutamyl-tRNA(Gln). Glutaminyl-tRNA + L-Glutamate + Orthophosphate + ADP <=> L-Glutamyl-tRNA(Gln) + L-Glutamine + ATP + H2O (R03905, EC 6.3.5.7). Catalysed by aspartyl-tRNA(Asn)/glutamyl-tRNA(Gln) amidotransferase subunit A: gatA; aspartyl-tRNA(Asn)/glutamyl-tRNA(Gln) amidotransferase subunit B: gatB; aspartyl-tRNA(Asn)/glutamyl-tRNA(Gln) amidotransferase subunit C: gatC.
- Glycine => Glycyl-tRNA(Gly). ATP + Glycine + tRNA(Gly) <=> AMP + Diphosphate + Glycyl-tRNA(Gly) (R03654, EC 6.1.1.14). Catalysed by glycyl-tRNA synthetase alpha chain: glyQ (MOO47_07190); glycyl-tRNA synthetase beta chain: glyS (MOO47_07195).
- L-Histidine => L-Histidyl-tRNA(His). ATP + L-Histidine + tRNA(His) <=> AMP + Diphosphate + L-Histidyl-tRNA(His) (R03655, EC 6.1.1.21). Catalysed by histidyl-tRNA synthetase: hisS (MOO47_07125).
- L-Isoleucine => L-Isoleucyl-tRNA(Ile). ATP + L-Isoleucine + tRNA(Ile) <=> AMP + Diphosphate + L-Isoleucyl-tRNA(Ile) (R03656, EC 6.1.1.5). Catalysed by isoleucyl-tRNA synthetase: ileS (MOO47_00850).
- L-Leucine => L-Leucyl-tRNA. ATP + L-Leucine + tRNA(Leu) <=> AMP + Diphosphate + L-Leucyl-tRNA (R03657, EC 6.1.1.4). Catalysed by leucyl-tRNA synthetase: leuS (MOO47_01300).
- L-Lysine => L-Lysyl-tRNA. ATP + L-Lysine + tRNA(Lys) <=> AMP + Diphosphate + L-Lysyl-tRNA (R03658, EC 6.1.1.6). Catalysed by lysyl-tRNA synthetase, class II: lysS (MOO47_02200).
- L-Methionine => L-Methionyl-tRNA. ATP + L-Methionine + tRNA(Met) <=> AMP + Diphosphate + L-Methionyl-tRNA (R03659, EC 6.1.1.10). Catalysed by methionyl-tRNA synthetase: metG (MOO47_02395).
- L-Methionyl-tRNA + 10-Formyltetrahydrofolate <=> Tetrahydrofolate + N-Formylmethionyl-tRNA (R03940, EC 2.1.2.9). Catalysed by methionyl-tRNA formyltransferase: fmt (MOO47_06705).
- L-Phenylalanine => L-Phenylalanyl-tRNA(Phe). ATP + L-Phenylalanine + tRNA(Phe) <=> AMP + Diphosphate + L-Phenylalanyl-tRNA(Phe) (R03660, EC 6.1.1.20). Catalysed by phenylalanyl-tRNA synthetase alpha chain: pheS (MOO47_06275); phenylalanyl-tRNA synthetase beta chain: pheT (MOO47_06280).
- L-Proline => L-Prolyl-tRNA(Pro). ATP + L-Proline + tRNA(Pro) <=> AMP + Diphosphate + L-Prolyl-tRNA(Pro) (R03661, EC 6.1.1.15). Catalysed by prolyl-tRNA synthetase: MOO47_06895.
- L-Serine => L-Seryl-tRNA(Ser). ATP + L-Serine + tRNA(Ser) <=> AMP + Diphosphate + L-Seryl-tRNA(Ser) (R03662, EC 6.1.1.11). Catalysed by seryl-tRNA synthetase: serS (MOO47_05385).
- L-Threonine => L-Threonyl-tRNA(Thr). ATP + L-Threonine + tRNA(Thr) <=> AMP + Diphosphate + L-Threonyl-tRNA(Thr) (R03663, EC 6.1.1.3). Catalysed by threonyl-tRNA synthetase: thrS (MOO47_06155).
- L-Tryptophan => L-Tryptophanyl-tRNA(Trp). ATP + L-Tryptophan + tRNA(Trp) <=> AMP + Diphosphate + L-Tryptophanyl-tRNA(Trp) (R03664, EC 6.1.1.2). Catalysed by tryptophanyl-tRNA synthetase: trpS (MOO47_02440).
- L-Valine => L-Valyl-tRNA(Val). ATP + L-Valine + tRNA(Val) <=> AMP + Diphosphate + L-Valyl-tRNA(Val) (R03665, EC 6.1.1.9). Catalysed by valyl-tRNA synthetase: MOO47_01085.
- L-Aspartate => L-Aspartyl-tRNA(Asp). tRNA(Asp) + L-Aspartate + ATP <=> L-Aspartyl-tRNA(Asp) + Diphosphate + AMP (R05577, EC 6.1.1.12). Catalysed by aspartyl-tRNA synthetase: aspS (MOO47_07130).
- L-Glutamate => L-Glutamyl-tRNA(Glu). tRNA(Glu) + L-Glutamate + ATP <=> L-Glutamyl-tRNA(Glu) + Diphosphate + AMP (R05578, EC 6.1.1.24). Catalysed by nondiscriminating glutamyl-tRNA synthetase: gltX.
- L-Serine => L-Seryl-tRNA(Sec). ATP + L-Serine + tRNA(Sec) <=> AMP + Diphosphate + L-Seryl-tRNA(Sec) (R08218, EC 6.1.1.11). Catalysed by seryl-tRNA synthetase: serS.

## Other genes on the map
- MOO47_01365: tRNA-Ala [K14218]
- MOO47_02590: tRNA-Ala [K14218]
- MOO47_06415: tRNA-Arg [K14219]
- MOO47_02180: tRNA-Arg [K14219]
- MOO47_02545: tRNA-Arg [K14219]
- MOO47_05580: tRNA-Arg [K14219]
- MOO47_06365: tRNA-Arg [K14219]
- MOO47_01350: tRNA-Asn [K14220]
- MOO47_05405: tRNA-Asn [K14220]
- MOO47_02485: tRNA-Asp [K14221]
- MOO47_02520: tRNA-Asp [K14221]
- MOO47_02455: tRNA-Cys [K14222]
- MOO47_02460: tRNA-Gln [K14223]
- MOO47_05435: tRNA-Gln [K14223]
- MOO47_01270: tRNA-Gln [K14223]
- MOO47_01330: tRNA-Glu [K14224]
- MOO47_01340: tRNA-Glu [K14224]
- MOO47_01240: tRNA-Glu [K14224]
- MOO47_02175: tRNA-Gly [K14225]
- MOO47_06015: tRNA-Gly [K14225]
- MOO47_02190: tRNA-Gly [K14225]
- MOO47_02555: tRNA-Gly [K14225]
- MOO47_02510: tRNA-Gly [K14225]
- MOO47_02465: tRNA-His [K14226]
- MOO47_01370: tRNA-Ile [K14227]
- MOO47_02505: tRNA-Ile [K14227]
- MOO47_02595: tRNA-Ile [K14227]
- MOO47_02565: tRNA-Leu [K14228]
- MOO47_02185: tRNA-Leu [K14228]
- MOO47_02550: tRNA-Leu [K14228]
- MOO47_01290: tRNA-Leu [K14228]
- MOO47_05470: tRNA-Leu [K14228]
- MOO47_02450: tRNA-Leu [K14228]
- MOO47_03870: tRNA-Lys [K14229]
- MOO47_02195: tRNA-Lys [K14229]
- MOO47_02570: tRNA-Lys [K14229]
- MOO47_02490: tRNA-Met [K14230]
- MOO47_02525: tRNA-Met [K14230]
- MOO47_02530: tRNA-Ile [K14230]
- MOO47_02535: tRNA-Met [K14230]
- MOO47_02480: tRNA-Phe [K14231]
- MOO47_02515: tRNA-Phe [K14231]
- MOO47_02540: tRNA-Pro [K14232]
- MOO47_02170: tRNA-Pro [K14232]
- MOO47_02500: tRNA-Ser [K14233]
- MOO47_01345: tRNA-Ser [K14233]
- MOO47_07005: tRNA-Ser [K14233]
- MOO47_02495: tRNA-Ser [K14233]
- MOO47_02560: tRNA-Thr [K14234]
- MOO47_05410: tRNA-Thr [K14234]
- MOO47_05145: tRNA-Thr [K14234]
- MOO47_02470: tRNA-Trp [K14235]
- MOO47_02475: tRNA-Tyr [K14236]
- MOO47_05430: tRNA-Tyr [K14236]
- MOO47_01325: tRNA-Val [K14237]
- MOO47_01335: tRNA-Val [K14237]
- MOO47_02575: tRNA-Val [K14237]
